Pathway: Tryptophan metabolism - Galeopterus variegatus (Sunda flying lemur)
KEGG pathway gvr00380
Organism: Galeopterus variegatus (Sunda flying lemur) (Eukaryotes > Animals > Mammals > Dermoptera)
Derived from the reference map by orthology, which does not show that the pathway is active here.
Class: Metabolism > Amino acid metabolism

Tryptophan metabolism, tryptophan => kynurenine => 2-aminomuconate (module M00038, complete in this genome):
1. L-Tryptophan => L-Formylkynurenine. L-Tryptophan + Oxygen <=> L-Formylkynurenine (R00678, EC 1.13.11.11, 1.13.11.52). Catalysed by tryptophan 2,3-dioxygenase: 103582154, TDO2 (103598559); indoleamine 2,3-dioxygenase: IDO2 (103595156), IDO1 (103608867).
2. L-Formylkynurenine => L-Kynurenine. L-Formylkynurenine + H2O <=> Formate + L-Kynurenine (R01959, EC 3.5.1.9). Catalysed by arylformamidase: AFMID (103595968).
3. L-Kynurenine => 3-Hydroxy-L-kynurenine. L-Kynurenine + Oxygen + NADPH + H+ <=> 3-Hydroxy-L-kynurenine + NADP+ + H2O (R01960, EC 1.14.13.9). Catalysed by kynurenine 3-monooxygenase: KMO (103592499).
4. 3-Hydroxy-L-kynurenine => 3-Hydroxyanthranilate. 3-Hydroxy-L-kynurenine + H2O <=> 3-Hydroxyanthranilate + L-Alanine (R02668, EC 3.7.1.3). Catalysed by kynureninase: KYNU (103600629).
5. 3-Hydroxyanthranilate => 2-Amino-3-carboxymuconate semialdehyde. 3-Hydroxyanthranilate + Oxygen <=> 2-Amino-3-carboxymuconate semialdehyde (R02665, EC 1.13.11.6). Catalysed by 3-hydroxyanthranilate 3,4-dioxygenase: HAAO (103587987).
6. 2-Amino-3-carboxymuconate semialdehyde => 2-Aminomuconate semialdehyde. 2-Amino-3-carboxymuconate semialdehyde <=> 2-Aminomuconate semialdehyde + CO2 (R04323, EC 4.1.1.45). Catalysed by aminocarboxymuconate-semialdehyde decarboxylase: ACMSD (103599341).
7. 2-Aminomuconate semialdehyde => 2-Aminomuconate. 2-Aminomuconate semialdehyde + NAD+ + H2O <=> 2-Aminomuconate + H+ + NADH (R03889, EC 1.2.1.32). Catalysed by aminomuconate-semialdehyde dehydrogenase: ALDH8A1 (103596649).

Melatonin biosynthesis, animals, tryptophan => serotonin => melatonin (module M00037, complete in this genome):
1. L-Tryptophan => 5-Hydroxy-L-tryptophan. Tetrahydrobiopterin + L-Tryptophan + Oxygen <=> 5-Hydroxy-L-tryptophan + Dihydrobiopterin + H2O (R01814, EC 1.14.16.4). Catalysed by tryptophan 5-monooxygenase: 103583323, TPH2 (103599893), TPH1 (103605039).
2. 5-Hydroxy-L-tryptophan => Serotonin. 5-Hydroxy-L-tryptophan <=> Serotonin + CO2 (R02701, EC 4.1.1.28). Catalysed by aromatic-L-amino-acid/L-tryptophan decarboxylase: DDC (103588248).
3. Serotonin => N-Acetylserotonin. Acetyl-CoA + Serotonin <=> CoA + N-Acetylserotonin (R02911, EC 2.3.1.87). Catalysed by arylalkylamine N-acetyltransferase: AANAT (103605509).
4. N-Acetylserotonin => Melatonin. S-Adenosyl-L-methionine + N-Acetylserotonin <=> S-Adenosyl-L-homocysteine + Melatonin (R03130, EC 2.1.1.4). Catalysed by acetylserotonin O-methyltransferase: ASMT (103586843).

Further reactions:
- L-Tryptophan => Tryptamine. L-Tryptophan <=> Tryptamine + CO2 (R00685, EC 4.1.1.105, 4.1.1.28). Catalysed by aromatic-L-amino-acid/L-tryptophan decarboxylase: DDC.
- 3-Hydroxyanthranilate => Cinnavalininate. 2 3-Hydroxyanthranilate + 4 Oxygen <=> Cinnavalininate + 2 Superoxide + 2 Hydrogen peroxide + 2 H+ (R02670, EC 1.11.1.6). Catalysed by catalase: CAT (103581443).
- Indole-3-acetaldehyde => Indole-3-acetate. Indole-3-acetaldehyde + NAD+ + H2O <=> Indole-3-acetate + NADH + H+ (R02678, EC 1.2.1.3). Catalysed by aldehyde dehydrogenase (NAD+): ALDH2 (103590471), ALDH16A1 (103592619), ALDH1B1 (103600124); aldehyde dehydrogenase family 9 member A1: ALDH9A1 (103595312); aldehyde dehydrogenase family 7 member A1: ALDH7A1 (103610101).
- L-Tryptophan => Indolepyruvate. L-Tryptophan + H2O + Oxygen <=> Indolepyruvate + Ammonia + Hydrogen peroxide (R00677, EC 1.4.3.2). Catalysed by L-amino-acid oxidase: 103583510, 103606222, IL4I1 (103607899).
- L-Formylkynurenine => Formylanthranilate. L-Formylkynurenine + H2O <=> Formylanthranilate + L-Alanine (R03936, EC 3.7.1.3). Catalysed by kynureninase: KYNU.
- Formylanthranilate => Anthranilate. Formylanthranilate + H2O <=> Formate + Anthranilate (R00988, EC 3.5.1.9). Catalysed by arylformamidase: AFMID.
- L-Kynurenine => Anthranilate. L-Kynurenine + H2O <=> Anthranilate + L-Alanine (R00987, EC 3.7.1.3). Catalysed by kynureninase: KYNU.
- L-Kynurenine => 4-(2-Aminophenyl)-2,4-dioxobutanoate. L-Kynurenine + 2-Oxoglutarate <=> 4-(2-Aminophenyl)-2,4-dioxobutanoate + L-Glutamate (R01956, EC 2.6.1.7). Catalysed by kynurenine---oxoglutarate transaminase / cysteine-S-conjugate beta-lyase / glutamine---phenylpyruvate transaminase: KYAT1 (103596087), KYAT3 (103600685); kynurenine/2-aminoadipate aminotransferase: AADAT (103595191).
- 3-Hydroxy-L-kynurenine => 4-(2-Amino-3-hydroxyphenyl)-2,4-dioxobutanoate. 3-Hydroxy-L-kynurenine + 2-Oxoglutarate <=> 4-(2-Amino-3-hydroxyphenyl)-2,4-dioxobutanoate + L-Glutamate (R04171, EC 2.6.1.7). Catalysed by kynurenine---oxoglutarate transaminase / cysteine-S-conjugate beta-lyase / glutamine---phenylpyruvate transaminase: KYAT1, KYAT3; kynurenine/2-aminoadipate aminotransferase: AADAT.
- 3-Hydroxykynurenamine => 4,8-Dihydroxyquinoline. 3-Hydroxykynurenamine + Oxygen <=> 4,8-Dihydroxyquinoline + Ammonia + Hydrogen peroxide (R04907, EC 1.4.3.4). Catalysed by monoamine oxidase: MAOA (103601322), 103601323.
- 2-Oxoadipate => Glutaryl-CoA. 2-Oxoadipate + CoA + NAD+ <=> Glutaryl-CoA + CO2 + NADH + H+ (R01933, EC 1.2.1.-). Catalysed by dihydrolipoyl dehydrogenase: DLD (103586175); 2-oxoglutarate dehydrogenase E2 component (dihydrolipoamide succinyltransferase): DLST (103586272); 2-oxoadipate dehydrogenase E1 component: DHTKD1 (103590731).
- Glutaryl-CoA => Crotonoyl-CoA. Glutaryl-CoA + Electron-transferring flavoprotein <=> Crotonoyl-CoA + Reduced electron-transferring flavoprotein + CO2 (R02488, EC 1.3.8.6). Catalysed by glutaryl-CoA dehydrogenase: GCDH (103585636).
- Crotonoyl-CoA => (S)-3-Hydroxybutanoyl-CoA. (S)-3-Hydroxybutanoyl-CoA <=> Crotonoyl-CoA + H2O (R03026, EC 4.2.1.17). Catalysed by enoyl-CoA hydratase: ECHS1 (103606761); enoyl-CoA hydratase / 3-hydroxyacyl-CoA dehydrogenase / 3,2-trans-enoyl-CoA isomerase: EHHADH (103591460); enoyl-CoA hydratase / long-chain 3-hydroxyacyl-CoA dehydrogenase: HADHA (103597542).
- (S)-3-Hydroxybutanoyl-CoA => Acetoacetyl-CoA. (S)-3-Hydroxybutanoyl-CoA + NAD+ <=> Acetoacetyl-CoA + NADH + H+ (R01975, EC 1.1.1.35). Catalysed by 3-hydroxyacyl-CoA dehydrogenase: HADH (103593775); enoyl-CoA hydratase / 3-hydroxyacyl-CoA dehydrogenase / 3,2-trans-enoyl-CoA isomerase: EHHADH.
- Acetoacetyl-CoA => Acetyl-CoA. 2 Acetyl-CoA <=> CoA + Acetoacetyl-CoA (R00238, EC 2.3.1.9). Catalysed by acetyl-CoA C-acetyltransferase: ACAT1 (103597513), ACAT2 (103601048).
- 5-Hydroxy-L-tryptophan => 5-Hydroxy-N-formylkynurenine. 5-Hydroxy-L-tryptophan + Oxygen <=> 5-Hydroxy-N-formylkynurenine (R02702, EC 1.13.11.52). Catalysed by indoleamine 2,3-dioxygenase: IDO2, IDO1.
- 5-Hydroxy-N-formylkynurenine => 5-Hydroxykynurenine. 5-Hydroxy-N-formylkynurenine + H2O <=> 5-Hydroxykynurenine + Formate (R04911, EC 3.5.1.9). Catalysed by arylformamidase: AFMID.
- 5-Hydroxykynurenine => 5-Hydroxykynurenamine. 5-Hydroxykynurenamine + CO2 <=> 5-Hydroxykynurenine (R04909, EC 4.1.1.28). Catalysed by aromatic-L-amino-acid/L-tryptophan decarboxylase: DDC.
- 5-Hydroxykynurenamine => 4,6-Dihydroxyquinoline. 5-Hydroxykynurenamine + H2O + Oxygen <=> 4,6-Dihydroxyquinoline + Ammonia + Hydrogen peroxide + H2O (R04908, EC 1.4.3.4). Catalysed by monoamine oxidase: MAOA, 103601323.
- Serotonin => 5-Hydroxyindoleacetaldehyde. Serotonin + H2O + Oxygen <=> 5-Hydroxyindoleacetaldehyde + Ammonia + Hydrogen peroxide (R02908, EC 1.4.3.4). Catalysed by monoamine oxidase: MAOA, 103601323.
- 5-Hydroxyindoleacetaldehyde => 5-Hydroxyindoleacetate. 5-Hydroxyindoleacetaldehyde + NAD+ + H2O <=> 5-Hydroxyindoleacetate + H+ + NADH (R04903, EC 1.2.1.3). Catalysed by aldehyde dehydrogenase (NAD+): ALDH2, ALDH16A1, ALDH1B1; aldehyde dehydrogenase family 9 member A1: ALDH9A1; aldehyde dehydrogenase family 7 member A1: ALDH7A1.
- 5-Hydroxyindoleacetate => 5-Methoxyindoleacetate. S-Adenosyl-L-methionine + 5-Hydroxyindoleacetate <=> S-Adenosyl-L-homocysteine + 5-Methoxyindoleacetate (R04905, EC 2.1.1.4). Catalysed by acetylserotonin O-methyltransferase: ASMT.
- 5-Hydroxyindoleacetaldehyde => 5-Hydroxyindoleacetate. 5-Hydroxyindoleacetaldehyde + Oxygen + H2O <=> 5-Hydroxyindoleacetate + Hydrogen peroxide (R04904, EC 1.2.3.1). Catalysed by aldehyde oxidase: AOX1 (103598161), 103606209, 103606210.
- Serotonin => Formyl-5-hydroxykynurenamine. Serotonin + Oxygen <=> Formyl-5-hydroxykynurenamine (R02909, EC 1.13.11.52). Catalysed by indoleamine 2,3-dioxygenase: IDO2, IDO1.
- Melatonin => Formyl-N-acetyl-5-methoxykynurenamine. Melatonin + Oxygen <=> Formyl-N-acetyl-5-methoxykynurenamine (R03628, EC 1.13.11.52). Catalysed by indoleamine 2,3-dioxygenase: IDO2, IDO1.
- Melatonin => 6-Hydroxymelatonin. Melatonin + [Reduced NADPH---hemoprotein reductase] + Oxygen <=> 6-Hydroxymelatonin + [Oxidized NADPH---hemoprotein reductase] + H2O (R03629, EC 1.14.14.1). Catalysed by cytochrome P450 family 1 subfamily A1: 103588057; cytochrome P450 family 1 subfamily A2: 103588056; cytochrome P450 family 1 subfamily B1: 103600797.
- Tryptamine => Indole-3-acetaldehyde. Tryptamine + H2O + Oxygen <=> Indole-3-acetaldehyde + Ammonia + Hydrogen peroxide (R02173, EC 1.4.3.22, 1.4.3.4). Catalysed by monoamine oxidase: MAOA, 103601323; diamine oxidase: AOC1 (103585108).

Modules complete in this genome:
- Melatonin biosynthesis, animals, tryptophan => serotonin => melatonin (M00037)
- Tryptophan metabolism, tryptophan => kynurenine => 2-aminomuconate (M00038)
- NAD biosynthesis, tryptophan => quinolinate => NAD (M00912)
